Pathway: Monobactam biosynthesis - Erwinia pyri
KEGG pathway epi00261
Organism: Erwinia pyri (Prokaryotes > Bacteria > Enterobacteria > Erwinia)
Derived from the reference map by orthology, which does not show that the pathway is active here.
Class: Metabolism > Biosynthesis of other secondary metabolites

Reactions
L-Aspartate => 4-Phospho-L-aspartate. ATP + L-Aspartate <=> ADP + 4-Phospho-L-aspartate (R00480, EC 2.7.2.4). Catalysed by aspartate kinase: lysC (Q3V30_19700); bifunctional aspartokinase / homoserine dehydrogenase 1: thrA (Q3V30_18030); bifunctional aspartokinase / homoserine dehydrogenase 2: Q3V30_20540.
Sulfate => Adenylyl sulfate. ATP + Sulfate <=> Diphosphate + Adenylyl sulfate (R00529, EC 2.7.7.4). Catalysed by sulfate adenylyltransferase subunit 1: cysN (Q3V30_04715); sulfate adenylyltransferase subunit 2: cysD (Q3V30_04710).
Pyruvate + L-Aspartate 4-semialdehyde => (2S,4S)-4-Hydroxy-2,3,4,5-tetrahydrodipicolinate. L-Aspartate 4-semialdehyde + Pyruvate <=> (2S,4S)-4-Hydroxy-2,3,4,5-tetrahydrodipicolinate + H2O (R10147, EC 4.3.3.7). Catalysed by 4-hydroxy-tetrahydrodipicolinate synthase: dapA (Q3V30_05870), Q3V30_16695, Q3V30_17520.
(2S,4S)-4-Hydroxy-2,3,4,5-tetrahydrodipicolinate => 2,3,4,5-Tetrahydrodipicolinate. 2,3,4,5-Tetrahydrodipicolinate + NAD+ + H2O <=> (2S,4S)-4-Hydroxy-2,3,4,5-tetrahydrodipicolinate + NADH + H+ (R04198, EC 1.17.1.8). Catalysed by 4-hydroxy-tetrahydrodipicolinate reductase: dapB (Q3V30_17935).
(2S,4S)-4-Hydroxy-2,3,4,5-tetrahydrodipicolinate => 2,3,4,5-Tetrahydrodipicolinate. 2,3,4,5-Tetrahydrodipicolinate + NADP+ + H2O <=> (2S,4S)-4-Hydroxy-2,3,4,5-tetrahydrodipicolinate + NADPH + H+ (R04199, EC 1.17.1.8). Catalysed by 4-hydroxy-tetrahydrodipicolinate reductase: dapB.
(S)-4-Hydroxymandelate => 4-Hydroxyphenylglyoxylate. (S)-4-Hydroxymandelate + Oxygen <=> 4-Hydroxyphenylglyoxylate + Hydrogen peroxide (R06633, EC 1.1.3.46). Catalysed by 4-hydroxymandelate oxidase: Q3V30_00315.

Other genes on the map
asd (Q3V30_01605): (GenBank) aspartate-semialdehyde dehydrogenase [K00133; EC 1.2.1.11]
